Pathway: Carbapenem biosynthesis - Kangiella koreensis
KEGG pathway kko00332
Organism: Kangiella koreensis (Prokaryotes > Bacteria > other Gammaproteobacteria > Kangiella)
Genes are placed on KEGG's reference pathway by orthology. The organism may not use every step.
Class: Metabolism > Biosynthesis of other secondary metabolites

Carbapenems are broad-spectrum beta-lactam antibiotics, which are often considered as the antibiotics of last resort. A naturally occurring carbapenem, thienamycin, was first discovered in Streptomyces cattleya. This diagram shows how a simple carbapenem, carbapenem-3-carboxylate, is synthesized from malonyl-CoA and pyrroline-5-carboxylate. For structurally complex carbapenems, such as thienamycin, olivanic acid, epi-thienamycin and carbapenems of the OA-6129 group, uncertainty remains about the mechanism and timing for the inversion of the C-5 carbapenam bridgehead, the desaturation of the C-2/C-3 bond and the attachment of the C-2 and C-6 side chains.

Reactions
L-Glutamate => L-Glutamyl 5-phosphate. ATP + L-Glutamate <=> ADP + L-Glutamyl 5-phosphate (R00239, EC 2.7.2.11). Catalysed by glutamate 5-kinase: Kkor_1496, Kkor_1497.
L-Glutamyl 5-phosphate => L-Glutamate 5-semialdehyde. L-Glutamate 5-semialdehyde + Orthophosphate + NADP+ <=> L-Glutamyl 5-phosphate + NADPH + H+ (R03313, EC 1.2.1.41). Catalysed by glutamate-5-semialdehyde dehydrogenase: Kkor_1498.
